Polycyclic aromatic hydrocarbon degradation in Streptococcus symci
Subsystem of 2588991.3 (emmamglass/ProbioticsAndWomensHealth), a genome-scale metabolic model of Streptococcus symci. It holds 4 reactions and 1 gene.
The model file names no subsystems; reactions are grouped by the subsystem or pathway that their identifiers have in BiGG, VMH, KEGG or MetaCyc, so a group may be only a fragment of its pathway.
Gene identifiers with a prefix, such as alt:ambt_18035, appear to be sequence matches in KEGG and can belong to other species.

reaction | equation | compartment | EC | gene rule | PMID
anthracene,NADH:oxygen oxidoreductase (1,2-hydroxylating) | Anthracene + NADH + O2 + H+ => cis-1,2-Anthracenediol + NAD | cytosol | 1.14.12.12 | alt:ambt_18035 | -
R09159 | Benzpyrene + NADH + O2 + H+ => Benzo[a]pyrene-cis-9,10-dihydrodiol + NAD | cytosol | 1.14.12.12 | alt:ambt_18035 | -
rxn11655 | Fluorene + NADH + O2 + H+ => (+)-(1R,2S)-cis-3,4-Dihydroxy-3,4-dihyd + NAD | cytosol | 1.14.12.12 | alt:ambt_18035 | -
Fluorene,Nadh:Oxygen Oxidoreductase | NADH + O2 + H+ + Fluorene => 9-Fluorenol + H2O + NAD | cytosol | 1.14.-.-, 1.14.12.-, 1.14.12.12 | alt:ambt_18035 | -